# Cell cycle organisation > DNA replication > elongation > DNA-tracking platform

Organism: Brassica oleracea
Source: MapMan bin assignment (PLAZA 5.0)

Cell cycle organisation > DNA replication > elongation > DNA-tracking platform > sliding clamp protein (PCNA) (2):
BolC8t52592H, BolC4t23656H

Cell cycle organisation > DNA replication > elongation > DNA-tracking platform > PCNA sliding clamp loader complex (9):
- BolC2t07133H
- BolC2t09486H
- BolC2t11892H
- BolC5t30765H
- BolC6t38263H
- BolC7t44638H
- BolC8t49737H
- BolC8t51866H
- BolC9t54514H

Identifier: 13.2.3.4
Parent bin: Cell cycle organisation > DNA replication > elongation
Child terms with annotated genes: Cell cycle organisation > DNA replication > elongation > DNA-tracking platform > sliding clamp protein (PCNA) (2); Cell cycle organisation > DNA replication > elongation > DNA-tracking platform > PCNA sliding clamp loader complex (9)
